L-tryptophan biosynthesis in Alishewanella aestuarii B11

Class: Amino-acid biosynthesis. Proteins placed by automatic annotation (unreviewed entries).

Sub-pathway: L-tryptophan from chorismate
Step 1 of 5: anthranilate synthase (EC 4.1.3.27). Genes: AEST_13570 (J2IGA3)
  chorismate + L-glutamine = anthranilate + pyruvate + L-glutamate + H(+) [RHEA:21732]
Step 2 of 5: anthranilate phosphoribosyltransferase (EC 2.4.2.18). Genes: trpD (AEST_13550, J2IF27)
  N-(5-phospho-beta-D-ribosyl)anthranilate + diphosphate = 5-phospho-alpha-D-ribose 1-diphosphate + anthranilate [RHEA:11768]
Step 4 of 5: indole-3-glycerol-phosphate synthase (EC 4.1.1.48); phosphoribosylanthranilate isomerase (EC 5.3.1.24). Genes: trpF (AEST_13540, J1QJR2)
  1-(2-carboxyphenylamino)-1-deoxy-D-ribulose 5-phosphate + H(+) = (1S,2R)-1-C-(indol-3-yl)glycerol 3-phosphate + CO2 + H2O [RHEA:23476]
  N-(5-phospho-beta-D-ribosyl)anthranilate = 1-(2-carboxyphenylamino)-1-deoxy-D-ribulose 5-phosphate [RHEA:21540]
Step 5 of 5: tryptophan synthase (EC 4.2.1.20). Genes: trpB (AEST_13530, J1YD17), trpA (AEST_13520, J2IG98)
  (1S,2R)-1-C-(indol-3-yl)glycerol 3-phosphate + L-serine = D-glyceraldehyde 3-phosphate + L-tryptophan + H2O [RHEA:10532]
